RNA biosynthesis > RNA polymerase II-dependent transcription > transcription initiation > SNAP snRNA transcription factor complex > component SNAPC4
Lotus japonicus, MapMan bin assignment (MapMan store resource 543)

Identifier: 15.3.3.7.3
Parent bin: RNA biosynthesis > RNA polymerase II-dependent transcription > transcription initiation > SNAP snRNA transcription factor complex

Genes assigned to this bin (1):
- lotjagi2g1v0199700
